AMP biosynthesis via salvage pathway in Pseudopedobacter saltans DSM 12145

Class: Purine metabolism. Proteins placed by automatic annotation (unreviewed entries).

Sub-pathway: AMP from ADP
Step 1 of 1: adenylate kinase (EC 2.7.4.3). Genes: adk (Pedsa_2338, F0SDA0)
  AMP + ATP = 2 ADP [RHEA:12973]

Sub-pathway: AMP from adenine
Step 1 of 1: adenine phosphoribosyltransferase (EC 2.4.2.7). Genes: apt (Pedsa_2275, F0SCJ0)
  AMP + diphosphate = 5-phospho-alpha-D-ribose 1-diphosphate + adenine [RHEA:16609]
